FMN biosynthesis in Ureibacillus endophyticus

Class: Cofactor biosynthesis. Proteins placed by automatic annotation (unreviewed entries).

Sub-pathway: FMN from riboflavin (ATP route)
Step 1 of 1: riboflavin kinase (EC 2.7.1.26); FAD synthase (EC 2.7.7.2). Genes: ribF (D8M03_02105, A0A494ZAW1)
  riboflavin + ATP = FMN + ADP + H(+) [RHEA:14357]
  FMN + ATP + H(+) = FAD + diphosphate [RHEA:17237]
